Organism: Aspergillus sclerotioniger CBS 115572. Proteins placed by automatic annotation (unreviewed entries).

Sub-pathway: all-trans-phytoene from geranylgeranyl diphosphate
Step 1 of 1: 15-cis-phytoene synthase (EC 2.5.1.32); lycopene beta-cyclase (EC 5.5.1.19). Genes: BO94DRAFT_1156 (A0A317XG38)
  2 (2E,6E,10E)-geranylgeranyl diphosphate = 15-cis-phytoene + 2 diphosphate [RHEA:34475]
  gamma-carotene = all-trans-beta-carotene [RHEA:32239]
  all-trans-lycopene = gamma-carotene [RHEA:32219]

Pathway: phytoene biosynthesis (carotenoid biosynthesis) in Aspergillus sclerotioniger CBS 115572.
